Sulfur relay system - Qiania dongpingensis
KEGG pathway qdo04122
Organism: Qiania dongpingensis (Prokaryotes > Bacteria > Clostridia > Qiania)
The steps and any description are KEGG's general ones. This genome's genes are matched to them by orthology.
Class: Genetic Information Processing > Folding, sorting and degradation

Interactions and regulation (reference wiring, genes placed by orthology):
  Key: -> activation, -| inhibition, => induced expression, =| repressed expression, --- binding, -+- dissociation, ..> indirect effect, -/- lost interaction, ... state change.
  nifS/H9Q78_03475 [iscS] -> thiI
  thiI --- thiF
  thiS -> thiF

Genes:
  H9Q78_03475: cysteine desulfurase [K04487; EC 2.8.1.7]
  nifS (H9Q78_13160): cysteine desulfurase NifS [K04487; EC 2.8.1.7]
  mnmA (H9Q78_13170): tRNA 2-thiouridine(34) synthase MnmA [K00566; EC 2.8.1.13]
  thiI (H9Q78_03470): tRNA 4-thiouridine(8) synthase ThiI [K03151; EC 2.8.1.4]
  thiS (H9Q78_01890): sulfur carrier protein ThiS [K03154]
  thiF (H9Q78_01885): sulfur carrier protein ThiS adenylyltransferase ThiF [K03148; EC 2.7.7.73]
